CDP-diacylglycerol biosynthesis in Microcella alkaliphila

Class: Phospholipid metabolism. Proteins placed by automatic annotation (unreviewed entries).

Sub-pathway: CDP-diacylglycerol from sn-glycerol 3-phosphate
Step 3 of 3: phosphatidate cytidylyltransferase (EC 2.7.7.41). Genes: EV140_2650 (A0A4Q7TBH1)
  a 1,2-diacyl-sn-glycero-3-phosphate + CTP + H(+) = a CDP-1,2-diacyl-sn-glycerol + diphosphate [RHEA:16229]
